Isoprenoid biosynthesis in Zunongwangia profunda SM-A87

Genome GCF_000023465.1 (Bacteroidota); 9 of 18 orthologous groups present.

- GlpA, Glycerol-3-phosphate dehydrogenase (COG0578; EC 1.1.5.3): ZPR_RS03685 (WP_013070268.1, 524 aa)
- GpsA, Glycerol-3-phosphate dehydrogenase (COG0240; EC 1.1.1.94): ZPR_RS01590 (WP_013069845.1, 331 aa)
- DAK1, Dihydroxyacetone kinase (COG2376; EC 2.7.1.29;EC 2.7.1.121): ZPR_RS20485 (WP_013073693.1, 542 aa)
- HMG1, Hydroxymethylglutaryl-CoA reductase (COG1257; EC 1.1.1.34): ZPR_RS03105 (WP_013070154.1, 438 aa)
- ERG12, Mevalonate kinase (COG1577; EC 2.7.1.36): ZPR_RS03100 (WP_013070153.1, 307 aa), ZPR_RS19900 (WP_013073590.1, 312 aa)
- MVD1, Mevalonate pyrophosphate decarboxylase (COG3407; EC 4.1.1.33): ZPR_RS19905 (WP_013073591.1, 363 aa)
- Idi, Isopentenyldiphosphate isomerase (COG1443; EC 5.3.3.2): ZPR_RS05635 (WP_041578712.1, 171 aa)
- LldD, Isopentenyl-diphosphate delta-isomerase (COG1304; EC 5.3.3.2): ZPR_RS07360 (WP_013071030.1, 383 aa), ZPR_RS14015 (WP_013072375.1, 383 aa)
- IspA, Geranylgeranyl pyrophosphate synthase (COG0142; EC 2.5.1.10): ZPR_RS16630 (WP_041579036.1, 325 aa), ZPR_RS21570 (WP_013073914.1, 324 aa)
Not found in this genome: GldA (COG0371), PksG (COG3425), ERG8 (COG3890), Dxr (COG0743), IspD (COG1211), IspE (COG1947), IspF (COG0245), IspG (COG0821), IspH (COG0761)
